DUMP biosynthesis in Phenylobacterium hankyongense

Class: Pyrimidine metabolism. Proteins placed by automatic annotation (unreviewed entries).

Sub-pathway: dUMP from dCTP (dUTP route)
Step 2 of 2: dUTP diphosphatase (EC 3.6.1.23). Genes: dut (DJ021_06820, A0A328AX28)
  dUTP + H2O = dUMP + diphosphate + H(+) [RHEA:10248]
